L-lysine degradation via saccharopine pathway in Flexibacter flexilis DSM 6793

Class: Amino-acid degradation. Proteins placed by automatic annotation (unreviewed entries).

Sub-pathway: glutaryl-CoA from L-lysine
Step 6 of 6: dihydrolipoyllysine-residue succinyltransferase (EC 2.3.1.61). Genes: SAMN05421780_106182 (A0A1I1K0X3)
  N(6)-[(R)-dihydrolipoyl]-L-lysyl-[protein] + succinyl-CoA = N(6)-[(R)-S(8)-succinyldihydrolipoyl]-L-lysyl-[protein] + CoA [RHEA:15213]
